NAD(+) biosynthesis in Varunaivibrio sulfuroxidans

Class: Cofactor biosynthesis. Proteins placed by automatic annotation (unreviewed entries).

Sub-pathway: iminoaspartate from L-aspartate (oxidase route)
Step 1 of 1: L-aspartate oxidase (EC 1.4.3.16). Genes: EDD55_10278 (A0A4V2UP03)
  L-aspartate + O2 = iminosuccinate + H2O2 [RHEA:25876]

Sub-pathway: quinolinate from iminoaspartate
Step 1 of 1: quinolinate synthase (EC 2.5.1.72). Genes: nadA (EDD55_10280, A0A4R3JFJ0)
  iminosuccinate + dihydroxyacetone phosphate = quinolinate + phosphate + 2 H2O + H(+) [RHEA:25888]

Sub-pathway: nicotinate D-ribonucleotide from quinolinate
Step 1 of 1: nicotinate-nucleotide diphosphorylase (carboxylating) (EC 2.4.2.19). Genes: EDD55_10279 (A0A4R3JDW6)
  nicotinate beta-D-ribonucleotide + CO2 + diphosphate = quinolinate + 5-phospho-alpha-D-ribose 1-diphosphate + 2 H(+) [RHEA:12733]

Sub-pathway: deamido-NAD(+) from nicotinate D-ribonucleotide
Step 1 of 1: nicotinate-nucleotide adenylyltransferase (EC 2.7.7.18). Genes: nadD (EDD55_10930, A0A4R3J8L8)
  nicotinate beta-D-ribonucleotide + ATP + H(+) = deamido-NAD(+) + diphosphate [RHEA:22860]

Sub-pathway: NAD(+) from deamido-NAD(+) (L-Gln route)
Step 1 of 1: NAD(+) synthase (glutamine-hydrolyzing) (EC 6.3.5.1). Genes: nadE (EDD55_11056, A0A4R3J5L7)
  deamido-NAD(+) + L-glutamine + ATP + H2O = L-glutamate + AMP + diphosphate + NAD(+) + H(+) [RHEA:24384]
